MapMan bin: Protein biosynthesis > translation initiation > Pre-Initiation Complex (PIC) module > eIF1 PIC assembly factor activity
Species: Setaria viridis
Database: MapMan bin assignment (PLAZA 5.0)
Identifier: 17.4.1.1
Parent bin: Protein biosynthesis > translation initiation > Pre-Initiation Complex (PIC) module
Child terms with annotated genes: Protein biosynthesis > translation initiation > Pre-Initiation Complex (PIC) module > eIF1 PIC assembly factor activity > assembly factor (eIF1) (3); Protein biosynthesis > translation initiation > Pre-Initiation Complex (PIC) module > eIF1 PIC assembly factor activity > assembly factor (eIF1A) (2)

Protein biosynthesis > translation initiation > Pre-Initiation Complex (PIC) module > eIF1 PIC assembly factor activity > assembly factor (eIF1) (3):
LOC117845354, LOC117856056, LOC117847697

Protein biosynthesis > translation initiation > Pre-Initiation Complex (PIC) module > eIF1 PIC assembly factor activity > assembly factor (eIF1A) (2):
LOC117846347, LOC117853945
